Cysteine and methionine metabolism - Cotesia glomerata
KEGG pathway cglo00270
Organism: Cotesia glomerata (Eukaryotes > Animals > Insects > Hymenoptera)
Derived from the reference map by orthology, which does not show that the pathway is active here.
Only part of this genome's gene assignments is listed here.
Class: Metabolism > Amino acid metabolism

Cysteine biosynthesis, homocysteine + serine => cysteine (module M00338, complete in this genome)
1) L-Serine + L-Homocysteine => L-Cystathionine. L-Serine + L-Homocysteine <=> L-Cystathionine + H2O (R01290, EC 4.2.1.22). Catalysed by cystathionine beta-synthase: Cbs (123260207).
2) L-Cystathionine <=> L-Cysteine. L-Cystathionine + H2O <=> L-Cysteine + Ammonia + 2-Oxobutanoate (R01001, EC 4.4.1.1). Catalysed by cystathionine gamma-lyase: Cth (123262166).

Methionine salvage pathway (module M00034, partly present)
1) L-Methionine => S-Adenosyl-L-methionine. Orthophosphate + Diphosphate + S-Adenosyl-L-methionine <=> ATP + L-Methionine + H2O (R00177, EC 2.5.1.6). Catalysed by S-adenosylmethionine synthetase: Sam-S (123263836).
2) S-Adenosyl-L-methionine => S-Adenosylmethioninamine. S-Adenosyl-L-methionine + H+ <=> S-Adenosylmethioninamine + CO2 (R00178, EC 4.1.1.50). Catalysed by S-adenosylmethionine decarboxylase: SamDC (123269351).
3) S-Adenosylmethioninamine => 5'-Methylthioadenosine. S-Adenosylmethioninamine + Putrescine <=> 5'-Methylthioadenosine + Spermidine (R01920, EC 2.5.1.16). Catalysed by spermidine synthase: SpdS (123269352).
4) 5'-Methylthioadenosine => 5-Methylthio-D-ribose. Reaction R01401.
5) 5-Methylthio-D-ribose => S-Methyl-5-thio-D-ribose 1-phosphate. Reaction R04143.
  Alternative to steps 4-5: 5'-Methylthioadenosine => S-Methyl-5-thio-D-ribose 1-phosphate. 5'-Methylthioadenosine + Orthophosphate <=> Adenine + S-Methyl-5-thio-D-ribose 1-phosphate (R01402, EC 2.4.2.28). Catalysed by 5'-methylthioadenosine phosphorylase: 123267622.
6) S-Methyl-5-thio-D-ribose 1-phosphate <=> S-Methyl-5-thio-D-ribulose 1-phosphate (R04420, EC 5.3.1.23). Catalysed by methylthioribose-1-phosphate isomerase: 123265669.
7) S-Methyl-5-thio-D-ribulose 1-phosphate => 2,3-Diketo-5-methylthiopentyl-1-phosphate. S-Methyl-5-thio-D-ribulose 1-phosphate <=> 2,3-Diketo-5-methylthiopentyl-1-phosphate + H2O (R07392, EC 4.2.1.109). Catalysed by methylthioribulose-1-phosphate dehydratase: 123270209.
8) 2,3-Diketo-5-methylthiopentyl-1-phosphate => 2-Hydroxy-3-keto-5-methylthiopentenyl-1-phosphate. Reaction R07393.
9) 2-Hydroxy-3-keto-5-methylthiopentenyl-1-phosphate => 1,2-Dihydroxy-5-(methylthio)pent-1-en-3-one. Reaction R07394.
10) 1,2-Dihydroxy-5-(methylthio)pent-1-en-3-one => 4-Methylthio-2-oxobutanoic acid. 1,2-Dihydroxy-5-(methylthio)pent-1-en-3-one + Oxygen <=> 4-Methylthio-2-oxobutanoic acid + Formate (R07364, EC 1.13.11.54). Catalysed by 1,2-dihydroxy-3-keto-5-methylthiopentene dioxygenase: Adi1 (123261542).
11) 4-Methylthio-2-oxobutanoic acid => L-Methionine. 4-Methylthio-2-oxobutanoic acid + L-Glutamate <=> L-Methionine + 2-Oxoglutarate (R07396, EC 2.6.1.5). Catalysed by tyrosine aminotransferase: Tat (123273231).

Further reactions
  S-Adenosyl-L-methionine => S-Adenosyl-L-homocysteine. S-Adenosyl-L-methionine + DNA cytosine <=> S-Adenosyl-L-homocysteine + 5-Methylcytosine in DNA (R04858, EC 2.1.1.37). Catalysed by DNA (cytosine-5)-methyltransferase 1: 123272427.
  S-Adenosyl-L-methionine => S-Adenosyl-L-homocysteine. S-Adenosyl-L-methionine + Glycine <=> S-Adenosyl-L-homocysteine + Sarcosine (R00367, EC 2.1.1.20). Catalysed by glycine N-methyltransferase: Gnmt (123262576).
  S-Adenosylmethioninamine => 5'-Methylthioadenosine. S-Adenosylmethioninamine + Spermidine <=> 5'-Methylthioadenosine + Spermine (R02869, EC 2.5.1.22). Catalysed by spermine synthase: Sms (123263386).
  1,2-Dihydroxy-5-(methylthio)pent-1-en-3-one => 3-(Methylthio)propanoate. 1,2-Dihydroxy-5-(methylthio)pent-1-en-3-one + Oxygen <=> 3-(Methylthio)propanoate + Formate + CO (R07363, EC 1.13.11.53). Catalysed by 1,2-dihydroxy-3-keto-5-methylthiopentene dioxygenase: Adi1.
  2-Oxobutanoate <=> (S)-2-Aminobutanoate. (S)-2-Aminobutanoate + 2-Oxoglutarate <=> 2-Oxobutanoate + L-Glutamate (R10991, EC 2.6.1.42). Catalysed by branched-chain amino acid aminotransferase: Bcat (123271279).
  (S)-2-Aminobutanoate => gamma-L-Glutamyl-L-2-aminobutyrate. ATP + L-Glutamate + (S)-2-Aminobutanoate <=> ADP + Orthophosphate + gamma-L-Glutamyl-L-2-aminobutyrate (R10993, EC 6.3.2.2). Catalysed by glutamate---cysteine ligase catalytic subunit: 123260661; glutamate---cysteine ligase regulatory subunit: Gclm (123259205).
  2-Oxobutanoate <=> (S)-2-Aminobutanoate. L-Alanine + 2-Oxobutanoate <=> Pyruvate + (S)-2-Aminobutanoate (R10992, EC 2.6.1.44). Catalysed by alanine-glyoxylate transaminase / (R)-3-amino-2-methylpropionate-pyruvate transaminase: 123258419.
  L-Cysteine <=> Pyruvate. L-Cysteine + H2O <=> Hydrogen sulfide + Pyruvate + Ammonia (R00782, EC 4.4.1.1). Catalysed by cystathionine gamma-lyase: Cth.
  L-Cysteine => 3-Sulfino-L-alanine. L-Cysteine + Oxygen <=> 3-Sulfino-L-alanine (R00893, EC 1.13.11.20). Catalysed by cysteine dioxygenase: 123264118.
  3-Sulfino-L-alanine => 3-Sulfinylpyruvate. 3-Sulfino-L-alanine + 2-Oxoglutarate <=> 3-Sulfinylpyruvate + L-Glutamate (R02619, EC 2.6.1.1). Catalysed by aspartate aminotransferase, cytoplasmic: Got1 (123265446); aspartate aminotransferase, mitochondrial: Got2 (123273127).
  Mercaptopyruvate => 3-Mercaptolactate. 3-Mercaptolactate + NAD+ <=> Mercaptopyruvate + NADH + H+ (R03104, EC 1.1.1.27). Catalysed by L-lactate dehydrogenase: 123267422, 123267431, 123268056.
  L-Cysteine <=> Mercaptopyruvate. L-Cysteine + 2-Oxoglutarate <=> Mercaptopyruvate + Glutamate (R00896, EC 2.6.1.1). Catalysed by aspartate aminotransferase, cytoplasmic: Got1; aspartate aminotransferase, mitochondrial: Got2.
  L-Cysteate <=> 3-Sulfopyruvate. L-Cysteate + 2-Oxoglutarate <=> 3-Sulfopyruvate + L-Glutamate (R02433, EC 2.6.1.1). Catalysed by aspartate aminotransferase, cytoplasmic: Got1; aspartate aminotransferase, mitochondrial: Got2.
  L-Cystine => Thiocysteine. L-Cystine + H2O <=> Pyruvate + Ammonia + Thiocysteine (R02408, EC 4.4.1.1). Catalysed by cystathionine gamma-lyase: Cth.
  O-Phospho-L-serine <=> 3-Phosphonooxypyruvate. O-Phospho-L-serine + 2-Oxoglutarate <=> 3-Phosphonooxypyruvate + L-Glutamate (R04173, EC 2.6.1.52). Catalysed by phosphoserine aminotransferase: 123275153.
  3-Phosphonooxypyruvate <=> 3-Phospho-D-glycerate. 3-Phospho-D-glycerate + NAD+ <=> 3-Phosphonooxypyruvate + NADH + H+ (R01513, EC 1.1.1.95). Catalysed by D-3-phosphoglycerate dehydrogenase / 2-oxoglutarate reductase: 123261015.
  (2R)-3-Sulfolactate <=> 3-Sulfopyruvate. (2R)-3-Sulfolactate + NAD+ <=> 3-Sulfopyruvate + NADH + H+ (R07136, EC 1.1.1.37). Catalysed by malate dehydrogenase: Mdh1 (123271044); malate dehydrogenase: Mdh2 (123260903).

Modules complete in this genome
  Cysteine biosynthesis, homocysteine + serine => cysteine (M00338)
